A KEGG organism pathway
Organism: Sphingopyxis indica (Prokaryotes > Bacteria > Alphaproteobacteria > Sphingopyxis)
Projected from a reference pathway through KEGG orthologs, so not all of it need apply to this organism.
Only part of this genome's gene assignments is listed here.

[Reaction sequence 1 (genes listed for only part of it)]
Step 1: D-Galactose <=> alpha-D-Galactose (R10619, EC 5.1.3.3). Catalysed by aldose 1-epimerase: KNJ79_17410.
Step 2: alpha-D-Galactose => alpha-D-Galactose 1-phosphate. Reaction R01092.
Step 3: alpha-D-Galactose 1-phosphate + UDP-glucose <=> UDP-alpha-D-galactose + D-Glucose 1-phosphate. Reaction R00955.
Step 4: UDP-alpha-D-galactose <=> UDP-glucose. UDP-glucose <=> UDP-alpha-D-galactose (R00291, EC 5.1.3.2). Catalysed by UDP-glucose 4-epimerase: galE (KNJ79_06660), KNJ79_16985.

[Further reactions]
- 2-Dehydro-3-deoxy-D-galactonate => 2-Dehydro-3-deoxy-6-phospho-D-galactonate. ATP + 2-Dehydro-3-deoxy-D-galactonate <=> ADP + 2-Dehydro-3-deoxy-6-phospho-D-galactonate (R03387, EC 2.7.1.58). Catalysed by 2-dehydro-3-deoxygalactonokinase: KNJ79_12090.
- 2-Dehydro-3-deoxy-6-phospho-D-galactonate => D-Glyceraldehyde 3-phosphate. 2-Dehydro-3-deoxy-6-phospho-D-galactonate <=> Pyruvate + D-Glyceraldehyde 3-phosphate (R01064, EC 4.1.2.21). Catalysed by 2-dehydro-3-deoxyphosphogalactonate aldolase: KNJ79_12095.
- D-Galactose => D-Galactono-1,4-lactone. D-Galactose + NAD+ <=> D-Galactono-1,4-lactone + NADH + H+ (R01094, EC 1.1.1.48). Catalysed by D-galactose 1-dehydrogenase: KNJ79_17385.
- D-Galactose => D-Galactono-1,4-lactone. D-Galactose + NADP+ <=> D-Galactono-1,4-lactone + NADPH + H+ (R01097, EC 1.1.1.48). Catalysed by D-galactose 1-dehydrogenase: KNJ79_17385.
- Lactose => alpha-D-Glucose + D-Galactose. Lactose + H2O <=> alpha-D-Glucose + D-Galactose (R01678, EC 3.2.1.23). Catalysed by beta-galactosidase: KNJ79_06790, KNJ79_12110.
- alpha-D-Glucose <=> alpha-D-Glucose 6-phosphate. ATP + alpha-D-Glucose <=> ADP + alpha-D-Glucose 6-phosphate (R01786, EC 2.7.1.2). Catalysed by glucokinase: glk (KNJ79_07840), KNJ79_22035.
- Galactan => D-Galactose. Galactan + H2O <=> D-Galactose + Galactan (R01105, EC 3.2.1.23). Catalysed by beta-galactosidase: KNJ79_06790, KNJ79_12110.
- Sucrose => D-Glucose + D-Fructose. Sucrose + H2O <=> D-Fructose + D-Glucose (R00801, EC 3.2.1.20). Catalysed by alpha-glucosidase: KNJ79_01920, KNJ79_01925, KNJ79_12105.
- D-Glucose 1-phosphate <=> UDP-glucose. UTP + D-Glucose 1-phosphate <=> Diphosphate + UDP-glucose (R00289, EC 2.7.7.9). Catalysed by UTP--glucose-1-phosphate uridylyltransferase: galU (KNJ79_15070), galU (KNJ79_16730).

The pathway described above: Galactose metabolism - Sphingopyxis indica
KEGG pathway sina00052
Class: Metabolism > Carbohydrate metabolism
